Pathway: Cobalamin transport and metabolism - Corynebacterium pyruviciproducens
KEGG pathway cpyr04980
Organism: Corynebacterium pyruviciproducens (Prokaryotes > Bacteria > Actinomycetota > Corynebacterium)
Genes are placed on KEGG's reference pathway by orthology. The organism may not use every step.
Class: Organismal Systems > Digestive system

## Interactions and regulation (reference wiring, genes placed by orthology)
  Key: -> activation, -| inhibition, => induced expression, =| repressed expression, --- binding, -+- dissociation, ..> indirect effect, -/- lost interaction, ... state change.
  CYJ47_01675 [MMAB] -> Cob(II)alamin (binding/association)
  Cobamide coenzyme -> CYJ47_05985 [MUT]
  Cobamide coenzyme --- meaB
  meaB --- CYJ47_05985 [MUT]

## Genes
  CYJ47_01675: cob(I)yrinic acid a,c-diamide adenosyltransferase [K00798; EC 2.5.1.17]
  meaB (CYJ47_05995): methylmalonyl Co-A mutase-associated GTPase MeaB [K07588; EC 3.6.5.-]
  CYJ47_05985: methylmalonyl-CoA mutase family protein [K01847; EC 5.4.99.2]
